XMP biosynthesis via salvage pathway in Citrobacter arsenatis

Class: Purine metabolism. Proteins placed by automatic annotation (unreviewed entries).

Sub-pathway: XMP from xanthine
Step 1 of 1: xanthine phosphoribosyltransferase (EC 2.4.2.22); hypoxanthine phosphoribosyltransferase (EC 2.4.2.8). Genes: gpt (E1B03_05945, A0A4P6WGY1)
  XMP + diphosphate = xanthine + 5-phospho-alpha-D-ribose 1-diphosphate [RHEA:10800]
  GMP + diphosphate = guanine + 5-phospho-alpha-D-ribose 1-diphosphate [RHEA:25424]
  IMP + diphosphate = hypoxanthine + 5-phospho-alpha-D-ribose 1-diphosphate [RHEA:17973]
